# Protein homeostasis > proteolysis > metallopeptidase activities > aminopeptidase activities > M24-class methionyl aminopeptidase (MAP1)

Organism: Lolium perenne
Source: MapMan bin assignment (PLAZA 5.0)

Genes assigned to this bin (4):
- V3.Lp_chr1_0G9866
- V3.Lp_chr7_0.1G4830
- V3.Lp_chr7_0.1G7336
- V3.Lp_chr6_0G16680

Identifier: 19.4.5.6.1
Parent bin: Protein homeostasis > proteolysis > metallopeptidase activities > aminopeptidase activities
